A KEGG organism pathway
Organism: Anopheles maculipalpis (Eukaryotes > Animals > Insects > Diptera)
Derived from the reference map by orthology, which does not show that the pathway is active here.
Only part of this genome's gene assignments is listed here.

Reaction sequence 1
Step 1: alpha-D-Glucose => alpha-D-Glucose 6-phosphate. ATP + alpha-D-Glucose <=> ADP + alpha-D-Glucose 6-phosphate (R01786, EC 2.7.1.1). Catalysed by hexokinase: Hex-A (126568173). Alternatively: alpha-D-Glucose + ADP <=> alpha-D-Glucose 6-phosphate + AMP (R09085, EC 2.7.1.147). Catalysed by ADP-dependent glucokinase: 126562109.
Step 2: alpha-D-Glucose 6-phosphate <=> D-Fructose 6-phosphate (R13199, EC 5.3.1.9). Catalysed by glucose-6-phosphate isomerase: Pgi (126568079).
Step 3: D-Fructose 6-phosphate => D-Fructose 1,6-bisphosphate. ATP + D-Fructose 6-phosphate <=> ADP + D-Fructose 1,6-bisphosphate (R00756, EC 2.7.1.11). Catalysed by 6-phosphofructokinase 1: Pfk (126561673).
Step 4: D-Fructose 1,6-bisphosphate <=> Glycerone phosphate + D-Glyceraldehyde 3-phosphate (R01068, EC 4.1.2.13). Catalysed by fructose-bisphosphate aldolase, class I: Ald1 (126558375).
Step 5: Glycerone phosphate <=> D-Glyceraldehyde 3-phosphate. D-Glyceraldehyde 3-phosphate <=> Glycerone phosphate (R01015, EC 5.3.1.1). Catalysed by triosephosphate isomerase (TIM): Tpi (126558887).
Step 6: D-Glyceraldehyde 3-phosphate <=> 3-Phospho-D-glyceroyl phosphate. D-Glyceraldehyde 3-phosphate + Orthophosphate + NAD+ <=> 3-Phospho-D-glyceroyl phosphate + NADH + H+ (R01061, EC 1.2.1.12). Catalysed by glyceraldehyde 3-phosphate dehydrogenase (phosphorylating): 126565016.
Step 7: 3-Phospho-D-glyceroyl phosphate <=> 3-Phospho-D-glycerate. ATP + 3-Phospho-D-glycerate <=> ADP + 3-Phospho-D-glyceroyl phosphate (R01512, EC 2.7.2.3). Catalysed by phosphoglycerate kinase: Pgk (126564763).
Step 8: 3-Phospho-D-glycerate <=> 2-Phospho-D-glycerate. 2-Phospho-D-glycerate <=> 3-Phospho-D-glycerate (R01518, EC 5.4.2.11). Catalysed by 2,3-bisphosphoglycerate-dependent phosphoglycerate mutase: 126558844, 126558846.
Step 9: 2-Phospho-D-glycerate <=> Phosphoenolpyruvate. 2-Phospho-D-glycerate <=> Phosphoenolpyruvate + H2O (R00658, EC 4.2.1.11). Catalysed by enolase 1/2/3: Eno (126564716).
Step 10: Phosphoenolpyruvate => Pyruvate. ATP + Pyruvate <=> ADP + Phosphoenolpyruvate (R00200, EC 2.7.1.40). Catalysed by pyruvate kinase: 126557705.

Reaction sequence 2
Step 1: Pyruvate + Thiamin diphosphate => 2-(alpha-Hydroxyethyl)thiamine diphosphate. Pyruvate + Thiamin diphosphate <=> 2-(alpha-Hydroxyethyl)thiamine diphosphate + CO2 (R00014, EC 1.2.4.1). Catalysed by pyruvate dehydrogenase E1 component subunit alpha: 126558220, 126562347; pyruvate dehydrogenase E1 component subunit beta: Pdhb (126556191).
Step 2: 2-(alpha-Hydroxyethyl)thiamine diphosphate + Enzyme N6-(lipoyl)lysine <=> [Dihydrolipoyllysine-residue acetyltransferase] S-acetyldihydrolipoyllysine + Thiamin diphosphate (R03270, EC 1.2.4.1). Catalysed by pyruvate dehydrogenase E1 component subunit alpha: 126558220, 126562347; pyruvate dehydrogenase E1 component subunit beta: Pdhb.
Step 3: [Dihydrolipoyllysine-residue acetyltransferase] S-acetyldihydrolipoyllysine <=> Acetyl-CoA + Enzyme N6-(dihydrolipoyl)lysine. Acetyl-CoA + Enzyme N6-(dihydrolipoyl)lysine <=> CoA + [Dihydrolipoyllysine-residue acetyltransferase] S-acetyldihydrolipoyllysine (R02569, EC 2.3.1.12). Catalysed by pyruvate dehydrogenase E2 component (dihydrolipoyllysine-residue acetyltransferase): muc (126564532).
  Alternative to steps 1-3: Pyruvate => Acetyl-CoA. Pyruvate + CoA + NAD+ <=> Acetyl-CoA + CO2 + NADH + H+ (R00209, EC 1.2.1.104). Catalysed by pyruvate dehydrogenase E1 component subunit alpha: 126558220, 126562347; pyruvate dehydrogenase E1 component subunit beta: Pdhb; dihydrolipoyl dehydrogenase: 126568145; pyruvate dehydrogenase E2 component (dihydrolipoyllysine-residue acetyltransferase): muc.
Step 4: Enzyme N6-(dihydrolipoyl)lysine <=> Enzyme N6-(lipoyl)lysine. Enzyme N6-(dihydrolipoyl)lysine + NAD+ <=> Enzyme N6-(lipoyl)lysine + NADH + H+ (R07618, EC 1.8.1.4). Catalysed by dihydrolipoyl dehydrogenase: 126568145.

Reaction sequence 3 (genes listed for only part of it)
Step 1: Oxaloacetate => Phosphoenolpyruvate. GTP + Oxaloacetate <=> GDP + Phosphoenolpyruvate + CO2 (R00431, EC 4.1.1.32). Catalysed by phosphoenolpyruvate carboxykinase (GTP): Pepck1 (126557364). Alternatively: ITP + Oxaloacetate <=> IDP + Phosphoenolpyruvate + CO2 (R00726, EC 4.1.1.32). Catalysed by phosphoenolpyruvate carboxykinase (GTP): Pepck1.
Step 2: Phosphoenolpyruvate <=> 2-Phospho-D-glycerate. Reaction R00658 (Eno), as in step 9 of reaction sequence 1.
Step 3: 2-Phospho-D-glycerate <=> 3-Phospho-D-glycerate. Reaction R01518 (126558844, 126558846), as in step 8 of reaction sequence 1.
Step 4: 3-Phospho-D-glycerate <=> 3-Phospho-D-glyceroyl phosphate. Reaction R01512 (Pgk), as in step 7 of reaction sequence 1.
Step 5: 3-Phospho-D-glyceroyl phosphate <=> D-Glyceraldehyde 3-phosphate. Reaction R01061 (126565016), as in step 6 of reaction sequence 1.
Step 6: D-Glyceraldehyde 3-phosphate <=> Glycerone phosphate. Reaction R01015 (Tpi), as in step 5 of reaction sequence 1.
Step 7: Glycerone phosphate + D-Glyceraldehyde 3-phosphate <=> D-Fructose 1,6-bisphosphate. Reaction R01068 (Ald1), as in step 4 of reaction sequence 1.
Step 8: D-Fructose 1,6-bisphosphate => D-Fructose 6-phosphate. Reaction R00762.

Further reactions
  alpha-D-Glucose <=> beta-D-Glucose (R01602, EC 5.1.3.3). Catalysed by aldose 1-epimerase: 126558042.
  beta-D-Glucose => beta-D-Glucose 6-phosphate. ATP + beta-D-Glucose <=> ADP + beta-D-Glucose 6-phosphate (R01600, EC 2.7.1.1). Catalysed by hexokinase: Hex-A.
  beta-D-Glucose <=> beta-D-Glucose 6-phosphate. beta-D-Glucose + ADP <=> beta-D-Glucose 6-phosphate + AMP (R09086, EC 2.7.1.147). Catalysed by ADP-dependent glucokinase: 126562109.
  alpha-D-Glucose 6-phosphate => alpha-D-Glucose. alpha-D-Glucose 6-phosphate + H2O <=> alpha-D-Glucose + Orthophosphate (R01788, EC 3.1.3.9). Catalysed by glucose-6-phosphatase: G6P (126566009).
  alpha-D-Glucose 6-phosphate <=> beta-D-Glucose 6-phosphate (R02739, EC 5.1.3.15, 5.3.1.9). Catalysed by glucose-6-phosphate 1-epimerase: 126565147; glucose-6-phosphate isomerase: Pgi.
  alpha-D-Glucose 6-phosphate <=> beta-D-Fructose 6-phosphate (R02740, EC 5.3.1.9). Catalysed by glucose-6-phosphate isomerase: Pgi.
  2,3-Bisphospho-D-glycerate => 2-Phospho-D-glycerate. 2,3-Bisphospho-D-glycerate + H2O <=> 2-Phospho-D-glycerate + Orthophosphate (R09532, EC 3.1.3.80). Catalysed by multiple inositol-polyphosphate phosphatase / 2,3-bisphosphoglycerate 3-phosphatase: Mipp2 (126557992), Mipp1 (126562150).
  Acetate => Acetyl-CoA. ATP + Acetate + CoA <=> AMP + Diphosphate + Acetyl-CoA (R00235, EC 6.2.1.1). Catalysed by acetyl-CoA synthetase: AcCoAS (126561803).
  Acetaldehyde <=> Acetate. Acetaldehyde + NAD+ + H2O <=> Acetate + NADH + H+ (R00710, EC 1.2.1.3). Catalysed by aldehyde dehydrogenase (NAD+): Aldh (126557768), 126557866, 126565151; aldehyde dehydrogenase family 7 member A1: Aldh7A1 (126557019).
  Acetaldehyde <=> Acetate. Acetaldehyde + NADP+ + H2O <=> Acetate + NADPH + H+ (R00711, EC 1.2.1.5). Catalysed by aldehyde dehydrogenase (NAD(P)+): Aldh-III (126561870).
  (S)-Lactate <=> Pyruvate. (S)-Lactate + NAD+ <=> Pyruvate + NADH + H+ (R00703, EC 1.1.1.27). Catalysed by L-lactate dehydrogenase: 126562572.
  Ethanol <=> Acetaldehyde. Ethanol + NADP+ <=> Acetaldehyde + NADPH + H+ (R00746, EC 1.1.1.2). Catalysed by alcohol dehydrogenase (NADP+): 126558580.
  Ethanol <=> Acetaldehyde. Ethanol + NAD+ <=> Acetaldehyde + NADH + H+ (R00754, EC 1.1.1.1). Catalysed by S-(hydroxymethyl)glutathione dehydrogenase / alcohol dehydrogenase: Fdh (126556162).
  D-Glucose 1-phosphate <=> alpha-D-Glucose 6-phosphate (R00959, EC 5.4.2.2). Catalysed by phosphoglucomutase: Pgm1 (126561953).

Name of this pathway: Glycolysis / Gluconeogenesis - Anopheles maculipalpis
KEGG pathway amap00010
Class: Metabolism > Carbohydrate metabolism

Modules complete in this genome
  Glycolysis, core module involving three-carbon compounds (M00002)
  Glycolysis (Embden-Meyerhof pathway), glucose => pyruvate (M00001)
  Pyruvate oxidation, pyruvate => acetyl-CoA (M00307)
